Organism: Intestinibaculum porci SG0102, genome GCF_003925875.1 (Erysipelotrichia); 5 of 8 orthologous groups of one pathway present.

- CysN, Sulfate adenylyltransferase large subunit (COG2895; EC 2.7.7.4): SG0102_RS13635 (WP_125120448.1, 539 aa)
  sulfate + ATP + H(+) = adenosine 5'-phosphosulfate + diphosphate
- CysH, Phosphoadenylyl sulfate (PAPS) reductase (COG0175; EC 1.8.4.8): SG0102_RS06340 (WP_197715081.1, 515 aa), SG0102_RS13640 (WP_125120449.1, 298 aa)
  [thioredoxin]-disulfide + sulfite + adenosine 3',5'-bisphosphate + 2 H(+) = [thioredoxin]-dithiol + 3'-phosphoadenylyl sulfate
- CysI, Sulfite reductase beta subunit (hemoprotein) (COG0155; EC 1.8.1.2): SG0102_RS12110 (WP_125120164.1, 525 aa)
  hydrogen sulfide + 3 NADP(+) + 3 H2O = sulfite + 3 NADPH + 4 H(+)
- CysE, Serine acetyltransferase (COG1045; EC 2.3.1.30): SG0102_RS15110 (WP_125120705.1, 315 aa)
  L-serine + acetyl-CoA = O-acetyl-L-serine + CoA
- CysK, Cysteine synthase (COG0031; EC 2.5.1.47): SG0102_RS01735 (WP_125118356.1, 310 aa)
  O-acetyl-L-serine + hydrogen sulfide = L-cysteine + acetate
Not found in this genome: MET3 (COG2046), CysC (COG0529), CysJ (COG0369)

Pathway or system: Cysteine biosynthesis.
